Selenocompound metabolism - Microbacterium esteraromaticum
KEGG pathway mest00450
Organism: Microbacterium esteraromaticum (Prokaryotes > Bacteria > Actinomycetota > Microbacterium)
Derived from the reference map by orthology, which does not show that the pathway is active here.
Class: Metabolism > Metabolism of other amino acids

Reactions:
* L-Selenocysteine => L-Alanine + Hydrogen selenide. L-Selenocysteine + Reduced acceptor <=> Hydrogen selenide + L-Alanine + Acceptor (R03599, EC 4.4.1.16). Catalysed by cysteine desulfurase / selenocysteine lyase: PTQ19_09495.
* Selenate => Adenylyl selenate. ATP + Selenate <=> Diphosphate + Adenylyl selenate (R04929, EC 2.7.7.4). Catalysed by sulfate adenylyltransferase subunit 1: PTQ19_14740; sulfate adenylyltransferase subunit 2: cysD (PTQ19_14745).
* L-Selenocystathionine => Selenohomocysteine. L-Selenocystathionine + H2O <=> Selenohomocysteine + Ammonia + Pyruvate (R04941, EC 4.4.1.13). Catalysed by cysteine-S-conjugate beta-lyase: PTQ19_08650.
* Selenohomocysteine => L-Selenomethionine. Selenohomocysteine + 5-Methyltetrahydropteroyltri-L-glutamate <=> L-Selenomethionine + Tetrahydropteroyltri-L-glutamate (R09365, EC 2.1.1.14). Catalysed by 5-methyltetrahydropteroyltriglutamate--homocysteine methyltransferase: PTQ19_00895.
* L-Selenomethionine => Methaneselenol. L-Selenomethionine + H2O <=> Methaneselenol + Ammonia + 2-Oxobutanoate (R04770, EC 4.4.1.11). Catalysed by methionine-gamma-lyase: PTQ19_06460.
* L-Selenomethionine => Selenomethionyl-tRNA(Met). ATP + L-Selenomethionine + tRNA(Met) <=> AMP + Diphosphate + Selenomethionyl-tRNA(Met) (R04773, EC 6.1.1.10). Catalysed by methionyl-tRNA synthetase: metG (PTQ19_10860).
* Selenite => Hydrogen selenide. Hydrogen selenide + 3 NADP+ + 3 H2O <=> Selenite + 3 NADPH + 5 H+ (R03596, EC 1.8.1.9). Catalysed by thioredoxin reductase (NADPH): trxB (PTQ19_15275).
* Methylselenic acid => Methaneselenol. 2 NADPH + 2 H+ + Methylselenic acid <=> 2 NADP+ + 2 H2O + Methaneselenol (R09372, EC 1.8.1.9). Catalysed by thioredoxin reductase (NADPH): trxB.
